Organism: Lotus japonicus
Source: MapMan bin assignment (PLAZA 5.0)

Genes assigned to this bin (1):
- Lj3g0003495

MapMan bin: Lipid metabolism > glycerolipid biosynthesis > phosphatidylethanolamine > mitochondrial phosphatidylserine decarboxylation pathway > phosphatidylserine-transfer-dependent route > UPS2-Mdm35 phospholipid transfer complex > component UPS2
Identifier: 5.2.4.3.1.1.1
Parent bin: Lipid metabolism > glycerolipid biosynthesis > phosphatidylethanolamine > mitochondrial phosphatidylserine decarboxylation pathway > phosphatidylserine-transfer-dependent route > UPS2-Mdm35 phospholipid transfer complex
